MapMan bin: Nucleotide metabolism > deoxynucleotides > salvage pathway > thymidine kinase (TK1)
Species: Ananas comosus
Database: MapMan bin assignment (PLAZA 5.0)
Identifier: 6.3.2.1
Parent bin: Nucleotide metabolism > deoxynucleotides > salvage pathway

Genes assigned to this bin (2):
- Aco003731
- Aco012290
